IMP biosynthesis via de novo pathway in Laccaria amethystina LaAM-08-1

Class: Purine metabolism. Proteins placed by automatic annotation (unreviewed entries).

Sub-pathway: 5-amino-1-(5-phospho-D-ribosyl)imidazole from N(2)-formyl-N(1)-(5-phospho-D-ribosyl)glycinamide
Step 1 of 2: phosphoribosylformylglycinamidine synthase (EC 6.3.5.3). Genes: K443DRAFT_682319 (A0A0C9WVH6)
  N(2)-formyl-N(1)-(5-phospho-beta-D-ribosyl)glycinamide + L-glutamine + ATP + H2O = 2-formamido-N(1)-(5-O-phospho-beta-D-ribosyl)acetamidine + L-glutamate + ADP + phosphate + H(+) [RHEA:17129]
Step 2 of 2: phosphoribosylformylglycinamidine cyclo-ligase (EC 6.3.3.1); phosphoribosylamine--glycine ligase (EC 6.3.4.13). Genes: K443DRAFT_673408 (A0A0C9YHQ1)
  2-formamido-N(1)-(5-O-phospho-beta-D-ribosyl)acetamidine + ATP = 5-amino-1-(5-phospho-beta-D-ribosyl)imidazole + ADP + phosphate + H(+) [RHEA:23032]
  5-phospho-beta-D-ribosylamine + glycine + ATP = N(1)-(5-phospho-beta-D-ribosyl)glycinamide + ADP + phosphate + H(+) [RHEA:17453]

Sub-pathway: 5-amino-1-(5-phospho-D-ribosyl)imidazole-4-carboxylate from 5-amino-1-(5-phospho-D-ribosyl)imidazole (carboxylase route)
Step 1 of 1: phosphoribosylaminoimidazole carboxylase (EC 4.1.1.21). Genes: K443DRAFT_680806 (A0A0C9WMQ1)
  5-amino-1-(5-phospho-D-ribosyl)imidazole-4-carboxylate + H(+) = 5-amino-1-(5-phospho-beta-D-ribosyl)imidazole + CO2 [RHEA:10792]

Sub-pathway: 5-amino-1-(5-phospho-D-ribosyl)imidazole-4-carboxamide from 5-amino-1-(5-phospho-D-ribosyl)imidazole-4-carboxylate
Step 2 of 2: adenylosuccinate lyase (EC 4.3.2.2). Genes: K443DRAFT_671528 (A0A0C9XBL7)
  (2S)-2-[5-amino-1-(5-phospho-beta-D-ribosyl)imidazole-4-carboxamido]succinate = 5-amino-1-(5-phospho-beta-D-ribosyl)imidazole-4-carboxamide + fumarate [RHEA:23920]
  N(6)-(1,2-dicarboxyethyl)-AMP = fumarate + AMP [RHEA:16853]

Sub-pathway: N(1)-(5-phospho-D-ribosyl)glycinamide from 5-phospho-alpha-D-ribose 1-diphosphate
Step 1 of 2: amidophosphoribosyltransferase (EC 2.4.2.14). Genes: K443DRAFT_672270 (A0A0C9YKZ6)
  5-phospho-beta-D-ribosylamine + L-glutamate + diphosphate = 5-phospho-alpha-D-ribose 1-diphosphate + L-glutamine + H2O [RHEA:14905]

Not placed at a step:
Other members. Genes: K443DRAFT_673686 (A0A0C9XPT3), K443DRAFT_673136 (A0A0C9Y230), K443DRAFT_128640 (A0A0C9YD29)
